C4 photosynthetic carbon assimilation cycle, NAD-ME type in Chordaria linearis
Subsystem of phaeogem Chordaria linearis, a genome-scale metabolic model of Chordaria linearis. It holds 9 reactions and 27 genes.

reaction | equation | compartment | EC | gene rule | PMID
(S)-Malate:NADP+ oxidoreductase(oxaloacetate-decarboxylating) | (S)-malate + NAD+ -> NADH + pyruvate + CO2 | cytosol | - | (C_linearis_contig13_2552_1) or (C_linearis_contig1_16_1) or (C_linearis_contig12_1844_1) or (C_linearis_contig40_10235_1) or (C_linearis_contig38_9452_1) | -
L-Alanine:2-oxoglutarate aminotransferase | 2-oxoglutarate + L-alanine <-> L-glutamate + pyruvate | cytosol | - | (C_linearis_contig64_13714_1) or (C_linearis_contig13_2260_1) | -
L-Aspartate:2-oxoglutarate aminotransferase | L-aspartate + 2-oxoglutarate <-> oxaloacetate + L-glutamate | cytosol | - | (C_linearis_contig60_13254_1) or (C_linearis_contig64_13732_1) or (C_linearis_contig9_16485_1) or (C_linearis_contig116_1676_1) | -
L-Aspartate:2-oxoglutarate aminotransferase | 2-oxoglutarate + L-aspartate <-> oxaloacetate + L-glutamate | cytosol | - | (C_linearis_contig64_13732_1) or (C_linearis_contig60_13254_1) or (C_linearis_contig9_16485_1) | -
L-Alanine:2-oxoglutarate aminotransferase | 2-oxoglutarate + L-alanine <-> L-glutamate + pyruvate | cytosol | - | (C_linearis_contig64_13714_1) or (C_linearis_contig13_2260_1) | -
ATP:pyruvate,orthophosphate phosphotransferase | pyruvate + phosphate + ATP <-> H+ + phosphoenolpyruvate + AMP + diphosphate | cytosol | - | C_linearis_contig165_3821_1 | -
phosphoenolpyruvate carboxylase | phosphoenolpyruvate + hydrogencarbonate -> phosphate + oxaloacetate | cytosol | - | (C_linearis_contig23_5968_1) or (C_linearis_contig14_2941_1) | -
(S)-malate:NAD+ oxidoreductase | (S)-malate + NAD+ <-> oxaloacetate + NADH + H+ | cytosol | - | (C_linearis_contig41_10354_1 and C_linearis_contig82_16009_1) or (C_linearis_contig23_5840_1) or (C_linearis_contig24_6061_1) or (C_linearis_contig64_13756_1) or (C_linearis_contig41_10354_1) or (C_linearis_contig82_16009_1) or (C_linearis_contig82_16008_1) | -
Carbonic acid hydro-lyase | hydrogencarbonate + H+ <-> CO2 + H2O | cytosol | - | (C_linearis_contig3_7878_1) or (C_linearis_contig37_9236_1) or (C_linearis_contig86_16191_1) or (C_linearis_contig16_3641_1) or (C_linearis_contig3_7871_1 and C_linearis_contig3_7878_1) or (C_linearis_contig86_16191_1 and C_linearis_contig37_9236_1) or (C_linearis_contig3_7871_1) or (C_linearis_contig23_5795_1) or (C_linearis_contig1_82_1) | -